glyoxylate cycle

Organism: Manihot esculenta
Source: CassavaCyc table of unknown date (computationally predicted pathway/genome database)

Identifier: GLYOXYLATE-BYPASS
Synonyms: glyoxylate bypass; glyoxylate shunt
Pathway class: Generation of Precursor Metabolites and Energy
Part of: superpathway of glyoxylate cycle and fatty acid degradation
Linked pathways: acetyl-CoA -> pyruvate decarboxylation to acetyl CoA; succinate -> Biosynthesis
Evidence in the reference record: experimental

Summary (from the reference record of this pathway):
General Information: The glyoxylate cycle is involved primarily in the conversion of lipids into carbohydrates, which occurs in germinating oil seeds (for an overview, see superpathway of glyoxylate cycle and fatty acid degradation). This pathway is essentially a modified version of the TCA cycle (see TCA cycle II (plants and fungi)) that bypasses those steps in the cycle that lead to a loss of CO2. This pathway uses a two-step bypass (compared to the TCA cycle), which converts D-isocitrate to form succinate and (S)-malate via the formation of glyoxylate. The two enzymes responsible for this bypass are isocitrate lyase (EC 4.1.3.1) and malate synthase (EC 2.3.3.9).

Reactions in order:
1. acetyl-CoA + H2O + oxaloacetate => citrate + coenzyme A + H+ (EC 2.3.3.3, 2.3.3.16, 2.3.3.1; CITSYN-RXN)
   enzyme: citrate synthase, encoded by Manes.01G129000, Manes.02G086900, Manes.07G000500, Manes.10G152000
   follows step 6
2. citrate <=> cis-aconitate + H2O (EC 4.2.1.3; ACONITATEDEHYDR-RXN)
   enzyme: citrate hydro-lyase (cis-aconitate-forming), encoded by Manes.02G110200, Manes.03G129800, Manes.12G074600, Manes.13G070400
3. cis-aconitate + H2O <=> D-threo-isocitrate (EC 4.2.1.3; ACONITATEHYDR-RXN)
   enzyme: cis-aconitate hydratase, encoded by Manes.02G110200, Manes.03G129800, Manes.12G074600, Manes.13G070400
4. D-threo-isocitrate => glyoxylate + succinate (EC 4.1.3.1; ISOCIT-CLEAV-RXN)
   enzyme: isocitrate lyase, encoded by Manes.12G076000, Manes.13G072200
5. acetyl-CoA + H2O + glyoxylate => H+ + (S)-malate + coenzyme A (EC 2.3.3.9; MALSYN-RXN)
   enzyme: malate synthase A, encoded by Manes.14G054100
6. (S)-malate + NAD+ <=> oxaloacetate + NADH + H+ (EC 1.1.1.37; MALATE-DEH-RXN)
   enzyme: malate dehydrogenase, encoded by Manes.01G270900, Manes.03G103200, Manes.03G164100, Manes.05G051000, Manes.05G051100, Manes.06G091900, Manes.07G049100, Manes.10G090600, Manes.13G106000, Manes.14G078500, Manes.15G040800, Manes.15G091900

Genes (23): Manes.01G129000, Manes.02G086900, Manes.07G000500, Manes.10G152000, Manes.02G110200, Manes.03G129800, Manes.12G074600, Manes.13G070400, Manes.12G076000, Manes.13G072200, Manes.14G054100, Manes.01G270900, Manes.03G103200, Manes.03G164100, Manes.05G051000, Manes.05G051100, Manes.06G091900, Manes.07G049100, Manes.10G090600, Manes.13G106000, Manes.14G078500, Manes.15G040800, Manes.15G091900
